# Chromatin organisation > nucleosome remodeling > SWI/SNF chromatin remodeling complexes > BAF-type modules

Organism: Glycine max
Source: MapMan bin assignment (MapMan store resource 533)

Chromatin organisation > nucleosome remodeling > SWI/SNF chromatin remodeling complexes > BAF-type modules > component AN3/GIF (4):
- LOC100787707 (GRF1-interacting factor 1)
- LOC100801134 (GRF1-interacting factor 1)
- LOC100809843 (GRF1-interacting factor 1)
- LOC100812917 (GRF1-interacting factor 1-like)

Chromatin organisation > nucleosome remodeling > SWI/SNF chromatin remodeling complexes > BAF-type modules > component BRD (8):
LOC100793896, LOC100799986, LOC100783010, LOC100799455, LOC100811115, LOC100792844, LOC102669285, glyma.13g066200

Chromatin organisation > nucleosome remodeling > SWI/SNF chromatin remodeling complexes > BAF-type modules > component BCL7B (4):
LOC100808914 LOC102665936 LOC100527395 LOC100801458

Chromatin organisation > nucleosome remodeling > SWI/SNF chromatin remodeling complexes > BAF-type modules > component BRIP (2):
- LOC100793492 (probable E3 ubiquitin-protein ligase bre1)
- LOC100813084 (probable E3 ubiquitin-protein ligase bre1)

Identifier: 12.4.1.2
Parent bin: Chromatin organisation > nucleosome remodeling > SWI/SNF chromatin remodeling complexes
Child terms with annotated genes: Chromatin organisation > nucleosome remodeling > SWI/SNF chromatin remodeling complexes > BAF-type modules > component AN3/GIF (4); Chromatin organisation > nucleosome remodeling > SWI/SNF chromatin remodeling complexes > BAF-type modules > component BRD (8); Chromatin organisation > nucleosome remodeling > SWI/SNF chromatin remodeling complexes > BAF-type modules > component BCL7B (4); Chromatin organisation > nucleosome remodeling > SWI/SNF chromatin remodeling complexes > BAF-type modules > component BRIP (2)
